# RNA processing > organelle machinery > pre-mRNA splicing > mitochondrial RNA splicing > group-II intron splicing > splicing factor (mCSF)

Organism: Cardamine hirsuta
Source: MapMan bin assignment (PLAZA 5.0)

Genes assigned to this bin (2):
- CARHR171470
- CARHR268230

Identifier: 16.11.4.2.1.8
Parent bin: RNA processing > organelle machinery > pre-mRNA splicing > mitochondrial RNA splicing > group-II intron splicing
